Murein Biosynthesis in Streptomyces albus subsp albus NRRL F 4971
Subsystem of EMBL GEMs Streptomyces albus subsp albus NRRL F 4971, a genome-scale metabolic model of Streptomyces albus subsp albus NRRL F 4971. It holds 11 reactions and 5 genes.
The model file names no subsystems; reactions are grouped by the subsystem or pathway that their identifiers have in BiGG, VMH, KEGG or MetaCyc, so a group may be only a fragment of its pathway.

1. Murein D,D-carboxypeptidase (murein5p3p) (periplasm), EC 3.4.16.4
   H2O + Two linked disacharide pentapeptide and tripeptide murein units (uncrosslinked, middle of chain) -> D-Alanine + Two linked disacharide tetrapeptide and tripeptide murein units (uncrosslinked, middle of chain)  (periplasm)
   Genes: WP_037679460.1 or WP_078843378.1

2. Murein polymerizing transglycosylase
   2 Undecaprenyl-diphospho-N-acetylmuramoyl-(N-acetylglucosamine)-L-ala-D-glu-meso-2,6-diaminopimeloyl-D-ala-D-ala [cytosol] -> 2 H+ [cytosol] + 2 Undecaprenyl diphosphate [cytosol] + Two linked disacharide pentapeptide murein units (uncrosslinked, middle of chain) [periplasm]
   Genes: WP_030543836.1 or WP_037678921.1

3. Murein crosslinking transpeptidase 1A:(A2pm->D-ala) (periplasm)
   Two linked disacharide pentapeptide murein units (uncrosslinked, middle of chain) -> D-Alanine + Two disacharide linked murein units, pentapeptide crosslinked tetrapeptide (A2pm->D-ala) (middle of chain)  (periplasm)
   Genes: WP_051723229.1

4. Murein D,D-carboxypeptidase (murein5px4p) (periplasm), EC 3.4.16.4
   H2O + Two disacharide linked murein units, pentapeptide crosslinked tetrapeptide (A2pm->D-ala) (middle of chain) -> D-Alanine + Two disacharide linked murein units, tetrapeptide corsslinked tetrapeptide (A2pm->D-ala) (middle of chain)  (periplasm)
   Genes: WP_037679460.1 or WP_078843378.1

5. Murein crosslinking transpeptidase 1B:(A2pm->A2pm) (periplasm)
   Two linked disacharide pentapeptide murein units (uncrosslinked, middle of chain) -> D-Alanyl-D-alanine + Two disacharide linked murein units, pentapeptide corsslinked tripeptide (A2pm->A2pm) (middle of chain)  (periplasm)
   Genes: WP_051723229.1

6. Murein L,D-carboxypeptidase (murein5px3p) (periplasm), EC 3.4.17.13
   H2O + Two disacharide linked murein units, pentapeptide corsslinked tripeptide (A2pm->A2pm) (middle of chain) -> D-Alanyl-D-alanine + Two disacharide linked murein units, tripeptide crosslinked tripeptide (A2pm->A2pm) (middle of chain)  (periplasm)

7. Murein D,D-carboxypeptidase (murein5p5p) (periplasm), EC 3.4.16.4
   H2O + Two linked disacharide pentapeptide murein units (uncrosslinked, middle of chain) -> D-Alanine + Two linked disacharide pentapeptide and tetrapeptide murein units (uncrosslinked, middle of chain)  (periplasm)
   Genes: WP_037679460.1 or WP_078843378.1

8. Murein D,D-carboxypeptidase (murein5p4p) (periplasm), EC 3.4.16.4
   H2O + Two linked disacharide pentapeptide and tetrapeptide murein units (uncrosslinked, middle of chain) -> D-Alanine + Two linked disacharide tetrapeptide murein units (uncrosslinked, middle of chain)  (periplasm)
   Genes: WP_037679460.1 or WP_078843378.1

9. Murein polymerizing transglycosylase 2 (three linked units)
   Undecaprenyl-diphospho-N-acetylmuramoyl-(N-acetylglucosamine)-L-ala-D-glu-meso-2,6-diaminopimeloyl-D-ala-D-ala [cytosol] + Two linked disacharide pentapeptide murein units (uncrosslinked, middle of chain) [periplasm] -> H+ [cytosol] + Undecaprenyl diphosphate [cytosol] + Three linked disacharide pentapeptide murein units (uncrosslinked, middle of chain) [periplasm]

10. Murein crosslinking transpeptidase 1A:(A2pm->D-ala) (periplasm)
   Three linked disacharide pentapeptide murein units (uncrosslinked, middle of chain) -> 2 D-Alanine + Three disacharide linked murein units (pentapeptide crosslinked tetrapeptide (A2pm->D-ala) tetrapeptide corsslinked tetrapeptide (A2pm->D-ala)) (middle of chain)  (periplasm)
   Genes: WP_051723229.1

11. Murein D,D-carboxypeptidase (murein5px4px4p) (periplasm), EC 3.4.16.4
   H2O + Three disacharide linked murein units (pentapeptide crosslinked tetrapeptide (A2pm->D-ala) tetrapeptide corsslinked tetrapeptide (A2pm->D-ala)) (middle of chain) -> D-Alanine + Three disacharide linked murein units (tetrapeptide crosslinked tetrapeptide (A2pm->D-ala) & tetrapeptide corsslinked tetrapeptide (A2pm->D-ala)) (middle of chain)  (periplasm)
   Genes: WP_037679460.1 or WP_078843378.1